LOC106313308 targets
Brassica oleracea, PlantRegMap

Product: transcription factor TGA2
Method: promoter motif matches that lie in conserved elements or pass the FunTFBS conservation filter

Targets with a functional binding site (FunTFBS) (54):
LOC106319573, LOC106336042, LOC106292793, LOC106342974, LOC106332688, LOC106325438, LOC106335116, LOC106308348, LOC106320303, LOC106335210, LOC106292374, LOC106337174, LOC106325872, LOC106337346, LOC106306577, LOC106327294, LOC106316046, LOC106298799, LOC106312169, LOC106315670, LOC106324961, LOC106322542, LOC106305961, LOC106320563, LOC106333925,
LOC106315683, LOC106312349, LOC106336555, LOC106298856, LOC106312539, LOC106332953, LOC106316805, LOC106319275, LOC106294887, LOC106306827, LOC106298322, LOC106318390, LOC106307957, LOC106319331, LOC106293439, LOC106304697, LOC106310521, LOC106336418, LOC106340996, LOC106327367, LOC106325068, LOC106340819, LOC106328336, LOC106306700, LOC106319223,
LOC106335397, LOC106312146, LOC106342229, LOC106293822

Targets with a motif in a conserved element (208):
LOC106299160 LOC106319784 LOC106317623 LOC106317944 LOC106332185 LOC106340629 LOC106316657 LOC106319139 LOC106315442 LOC106320407 LOC106318963 LOC106307996 LOC106304855 LOC106342950 LOC106317743 LOC106324953 LOC106326378 LOC106316135 LOC106307081 LOC106309680 LOC106294140 LOC106312160 LOC106312811 LOC106297752 LOC106302223
LOC106326196 LOC106295037 LOC106294168 LOC106299122 LOC106308418 LOC106305478 LOC106307325 LOC106343055 LOC106302748 LOC106322682 TRNAY-GUA LOC106336269 LOC106310949 LOC106309702 LOC106307189 LOC106296508 LOC106311704 LOC106313406 LOC106342207 LOC106319581 LOC106299169 LOC106309846 LOC106324959 LOC106305194 LOC106338702
LOC106344429 LOC106339307 LOC106318276 LOC106296662 LOC106337977 LOC106300384 LOC106299951 LOC106316810 LOC106315123 LOC106302290 LOC106325740 LOC106320154 LOC106295294 LOC106329448 LOC106328391 LOC106333344 LOC106313835 LOC106300059 LOC106338180 LOC106312612 LOC106328809 LOC106341096 LOC106330216 LOC106322660 LOC106304563
LOC106304190 LOC106328171 LOC106294640 LOC106332916 TRNAF-GAA LOC106302265 LOC106313162 LOC106311480 LOC106301063 LOC106320928 LOC106299702 LOC106339024 LOC106341899 LOC106308416 LOC106318596 LOC106342158 LOC106296607 LOC106294510 LOC106317189 LOC106310856 LOC106294307 LOC106302110 LOC106311234 TRNAS-GCU LOC106341710
LOC106334351 LOC106315848 LOC106325088 LOC106326910 LOC106304970 LOC106306984 LOC106321224 LOC106312628 LOC106323122 LOC106337141 LOC106340682 LOC106338465 LOC106335886 LOC106313219 LOC106298360 LOC106301807 LOC106295053 LOC106301613 LOC106332966 LOC106330535 LOC106293454 LOC106341896 LOC106312011 LOC106319292 LOC106325112
LOC106321068 LOC106302063 LOC106311275 LOC106318643 LOC106344024 LOC106297656 LOC106337464 LOC106334619 LOC106316798 LOC106322796 LOC106327680 LOC106345000 LOC106307176 LOC106339250 LOC106334238 LOC106327786 LOC106338547 TRNAL-AAG LOC106332912 LOC106306024 LOC106311764 LOC106320163 LOC106313906 LOC106312301 LOC106296969
LOC106330652 LOC106317805 LOC106317635 LOC106320659 LOC106344025 LOC106305730 LOC106301927 LOC106331395 LOC106329452 LOC106302902 LOC106337473 LOC106322406 LOC106319005 LOC106316163 LOC106343584 LOC106345027 LOC106313844 LOC106343293 LOC106303554 LOC106313390 LOC106308369 LOC106317673 LOC106332882 LOC106320971 LOC106311238
LOC106316387 LOC106337958 LOC106306975 LOC106320160 LOC106312590 LOC106330613 LOC106292645 LOC106332712 LOC106332640 LOC106343799 LOC106317852 LOC106312969 LOC106303976 LOC106295334 LOC106307279 LOC106330943 LOC106343156 LOC106315608 LOC106323910 LOC106322863 LOC106315798 LOC106320972 LOC106296636 LOC106332949 LOC106325261
LOC106317798 LOC106309924 LOC106309452 LOC106324830 LOC106293016 LOC106296178 LOC106298738 LOC106304815
